Thiamine diphosphate biosynthesis in Citreimonas salinaria

Class: Cofactor biosynthesis. Proteins placed by automatic annotation (unreviewed entries).

Member: thiazole synthase (EC 2.8.1.10). Genes: thiG (SAMN05444340_10337, A0A1H3GU69)
  [ThiS sulfur-carrier protein]-C-terminal-Gly-aminoethanethioate + 2-iminoacetate + 1-deoxy-D-xylulose 5-phosphate = [ThiS sulfur-carrier protein]-C-terminal Gly-Gly + 2-[(2R,5Z)-2-carboxy-4-methylthiazol-5(2H)-ylidene]ethyl phosphate + 2 H2O + H(+) [RHEA:26297]
Member: aminopyrimidine aminohydrolase (EC 3.5.99.2). Genes: SAMN05444340_10341 (A0A1H3GTM4)
  4-amino-5-aminomethyl-2-methylpyrimidine + H2O = 4-amino-5-hydroxymethyl-2-methylpyrimidine + NH4(+) [RHEA:31799]
  thiamine + H2O = 5-(2-hydroxyethyl)-4-methylthiazole + 4-amino-5-hydroxymethyl-2-methylpyrimidine + H(+) [RHEA:17509]
Other members. Genes: SAMN05444340_10334 (A0A1H3GV50)
